Susd2
Organism: Rattus norvegicus

Ligands in cell-cell communication lists:
Gpr15lg (Protein GPR15LG): listed by ConnectomeDB2025; inferred from the human pair; PMID 25351403